Energy Metabolism in Ferrimonas senticii DSM 18821
Subsystem of EMBL GEMs Ferrimonas senticii DSM 18821, a genome-scale metabolic model of Ferrimonas senticii DSM 18821. It holds 4 reactions and 2 genes.
The model file names no subsystems; reactions are grouped by the subsystem or pathway that their identifiers have in BiGG, VMH, KEGG or MetaCyc, so a group may be only a fragment of its pathway.

- 3 H+ [cytosol] + NADH [cytosol] + Ubiquinone [cytosol] → NAD+ [cytosol] + 2 H+ [extracellular space] + Ubiquinol [cytosol]. NADH dehydrogenase, encoded by WP_028116362.1.
- 4 H+ [cytosol] + 0.5 O2 [cytosol] + 2 Ferrocytochrome C [cytosol] → H2O [cytosol] + 2 H+ [periplasm] + 2 Ferricytochrome c [cytosol]. Cytochrome-c oxidase (2 protons translocated) periplasm (EC 1.9.3.1), no gene assigned.
- Ferrocytochrome c C42H53FeN8O6S2 + Ferricytochrome c ⇌ Ferricytochrome b + Ferrocytochrome C in the cytosol. Cytochrome b Cytochrome c electron transfer, encoded by WP_028117248.1.
- Menaquinol 8 [cytosol] + 2 Ferricytochrome b [cytosol] → Menaquinone 8 [cytosol] + 2 H+ [periplasm] + 2 Ferrocytochrome c C42H53FeN8O6S2 [cytosol]. Cytochrome b Menaquinone oxidoreductase, no gene assigned.

Genes: WP_028117248.1, WP_028116362.1